Sucrose metabolism in Dolosigranulum pigrum ATCC 51524

Class: Glycan biosynthesis. Proteins placed by automatic annotation (unreviewed entries).

Other members. Genes: HMPREF9703_00865 (H3NE84)
